Organism: Allium sativum
Source: MapMan bin assignment (PLAZA 5.0)

Genes assigned to this bin (5):
Asa0G03721, Asa1G02038, Asa4G00734, Asa7G05520, Asa8G03009

MapMan bin: Solute transport > carrier-mediated transport > DMT superfamily > NST-TPT group > nucleotide sugar transporter (ROCK)
Identifier: 24.2.1.1.9
Parent bin: Solute transport > carrier-mediated transport > DMT superfamily > NST-TPT group
